One subsystem of Gut microbiome atlas model msp_0240, a genome-scale metabolic model of unclassified Oscillospiraceae (metagenomic species pangenome msp_0240): 12 reactions.
The model file names no subsystems; reactions are grouped by the subsystem or pathway that their identifiers have in BiGG, VMH, KEGG or MetaCyc, so a group may be only a fragment of its pathway.

reaction | equation | compartment | EC | gene rule | PMID
Glycerol:NAD+ oxidoreductase | NADH + H+ + Glycerone => NAD + Glycerol | cytosol | 1.1.1.6 | - | -
ATP:glycerol 3-phosphotransferase | ATP + Glycerol => ADP + Glycerol-3-phosphate | cytosol | 2.7.1.30 | - | -
acyl-CoA:sn-glycerol-3-phosphate 1-O-acyltransferase | Glycerol-3-phosphate + Acyl-CoA => CoA + 1-Acyl-sn-glycerol 3-phosphate | cytosol | 2.3.1.15 | - | -
1-acylglycerol-3-phosphate O-acyltransferase | 1-Acyl-sn-glycerol 3-phosphate + Acyl-CoA => CoA + 1,2-diacyl-sn-glycerol 3-phosphate | cytosol | 2.3.1.51 | - | -
Glycerol:NAD+ oxidoreductase | NADH + H+ + D-Glyceraldehyde => NAD + Glycerol | cytosol | 1.1.1.1, 1.1.1.2, 1.1.1.21, 1.1.1.72 | - | -
Glycerol:NADP+ oxidoreductase | NADPH + H+ + D-Glyceraldehyde => NADP + Glycerol | cytosol | 1.1.1.1, 1.1.1.2, 1.1.1.21, 1.1.1.72 | - | -
Glycerol-ester acylhydrolase | H2O + Glyceride => Carboxylic acid + H+ + Glycerol | cytosol | 3.1.1.23, 3.1.1.79 | - | -
Digalactosyl-diacylglycerol galactohydrolase | H2O + DGDG => Galactose + MGDG | cytosol | 3.2.1.22 | - | -
ATP:1,2-diacylglycerol 3-phosphotransferase | ATP + 1,2-Diacyl-sn-glycerol => ADP + 1,2-diacyl-sn-glycerol 3-phosphate | cytosol | 2.7.1.107 | - | -
UDPglucose:1,2-diacylglycerol 3-D-glucosyltransferase | UDP-glucose + 1,2-Diacyl-sn-glycerol <=> UDP + Glcbeta1->3acyl2Gro | cytosol | 2.4.1.157 | - | -
Diglucosyl diacylglycerol synthase | UDP-glucose + Glcbeta1->3acyl2Gro <=> UDP + Diglucosyl-diacylglycerol | cytosol | 2.4.1.- | - | -
Phosphatidylglycerol:membrane-derived-oligosaccharide-D-glucose | Phosphatidylglycerol + Diglucosyl-diacylglycerol <=> 1,2-Diacyl-sn-glycerol + Glycerophosphoglycoglycerolipid | cytosol | 2.7.8.20 | - | -

Subsystem: Glycerolipid metabolism